D-alanine biosynthesis in Tsukamurella conjunctivitidis

Class: Amino-acid biosynthesis. Proteins placed by automatic annotation (unreviewed entries).

Sub-pathway: D-alanine from L-alanine
Step 1 of 1: alanine racemase (EC 5.1.1.1). Genes: FK530_03210 (A0A5C5S8U4)
  L-alanine = D-alanine [RHEA:20249]
